A KEGG organism pathway
Organism: Providencia sp. TYF-12 (Prokaryotes > Bacteria > Enterobacteria > Providencia)
The steps and any description are KEGG's general ones. This genome's genes are matched to them by orthology.
Only part of this genome's gene assignments is listed here.

Genes:
* secE (ABE954_01990): preprotein translocase subunit SecE [K03073]
* secF (ABE954_03785): preprotein translocase subunit SecF [K03074]
* secG (ABE954_20150): preprotein translocase subunit SecG [K03075]
* secY (ABE954_20910): preprotein translocase subunit SecY [K03076]
* ftsY (ABE954_18805): fused signal recognition particle receptor [K03110]
* tatA (ABE954_02905): sec-independent protein translocase protein TatA [K03116]
* tatB (ABE954_02910): sec-independent protein translocase protein TatB [K03117]
* tatC (ABE954_02915): sec-independent protein translocase protein TatC [K03118]
* yajC (ABE954_03775): preprotein translocase subunit YajC [K03210]
* yidC (ABE954_21810): YidC/Oxa1 family membrane protein insertase [K03217]
* sctF (ABE954_00545): type III secretion protein F [K03221]
* sctN (ABE954_00590): ATP synthase in type III secretion protein N [K03224; EC 7.4.2.8]
* sctT (ABE954_00620): type III secretion protein T [K03228]
* tssL (ABE954_14530): type VI secretion system protein ImpK [K11892]
* tssJ (ABE954_14615): type VI secretion system protein VasD [K11906]
* tssH (ABE954_14545): type VI secretion system protein VasG [K11907]
* secM (ABE954_06985): secretion monitor [K13301]

This pathway is Bacterial secretion system - Providencia sp. TYF-12.
KEGG pathway prov03070
Class: Environmental Information Processing > Membrane transport

Gram-negative bacteria secrete a wide range of proteins whose functions include biogenesis of organelles, such as pilli and flagella, nutrient acquisition, virulence, and efflux of drugs and other toxins. Six distinct secretion systems have been shown to mediate protein export through the inner and outer membranes of Gram-negative bacteria. These pathways are highly conserved throughout the Gram-negative bacterial species. In Gram-positive bacteria, secreted proteins are commonly translocated across the single membrane by the Sec pathway or the two-arginine (Tat) pathway.
